Organism: Aerococcus viridans. Proteins placed by automatic annotation (unreviewed entries).

Sub-pathway: protein N(6)-(lipoyl)lysine from lipoate
Step 1 of 2: lipoate--protein ligase (EC 6.3.1.20). Genes: CJ191_06340 (A0A2N6UCZ4), CJ191_02495 (A0A2N6UF55)
  L-lysyl-[lipoyl-carrier protein] + (R)-lipoate + ATP = N(6)-[(R)-lipoyl]-L-lysyl-[lipoyl-carrier protein] + AMP + diphosphate + H(+) [RHEA:49288]

Pathway: protein lipoylation via exogenous pathway (protein modification) in Aerococcus viridans.
